Pathway: Novobiocin biosynthesis - Streptomyces noursei ZPM
KEGG pathway sall00401
Organism: Streptomyces noursei ZPM (Prokaryotes > Bacteria > Actinomycetota > Streptomyces)
Genes are placed on KEGG's reference pathway by orthology. The organism may not use every step.
Class: Metabolism > Biosynthesis of other secondary metabolites

Reactions
- L-Tyrosine <=> 3-(4-Hydroxyphenyl)pyruvate. L-Tyrosine + 2-Oxoglutarate <=> 3-(4-Hydroxyphenyl)pyruvate + L-Glutamate (R00734, EC 2.6.1.1, 2.6.1.9). Catalysed by aspartate aminotransferase: SAZ_20360, SAZ_38580; histidinol-phosphate aminotransferase: SAZ_13155, SAZ_13995, SAZ_22750.
- Prephenate => 3-(4-Hydroxyphenyl)pyruvate. Prephenate + NAD+ <=> 3-(4-Hydroxyphenyl)pyruvate + CO2 + NADH + H+ (R01728, EC 1.3.1.12). Catalysed by prephenate dehydrogenase: SAZ_03335, SAZ_11950.

Compounds on the reference map, across all species
L-Tyrosine; L-Proline; Prephenate; 3-(4-Hydroxyphenyl)pyruvate; Coumermycin A1; Novobiocin; Clorobiocin; 3-Dimethylallyl-4-hydroxyphenylpyruvate; 3-Dimethylallyl-4-hydroxymandelic acid; 3-Dimethylallyl-4-hydroxybenzoate; 3-Dimethylallyl-4-hydroxybenzaldehyde; 3-Dimethylallyl-beta-hydroxy-L-tyrosyl-[pcp]; L-Tyrosyl-[pcp]; beta-Hydroxy-L-tyrosyl-[pcp]; beta-Keto-L-tyrosyl-[pcp]; 2-Hydroxy-beta-keto-L-tyrosyl-[pcp]; 3-Amino-4,7-dihydroxycoumarin; 3-Amino-4,7-dihydroxy-8-chlorocoumarin; L-Prolyl-[pcp]; Chlorobiocic acid; Novclobiocin 105; Novclobiocin 104; Novobiocic acid; Demethyldecarbamoylnovobiocin; Decarbamoylnovobiocin; 3-Methylpyrrole-2,4-dicarboxylic acid; Coumermic acid; Coumermycin D; dTDP-5-dimethyl-L-lyxose; Pyrrole-2-carbonyl-[pcp]; 8-Demethylnovobiocic acid; 5-[[(4,7-Dihydroxy-2-oxo-2H-1-benzopyran-3-yl)amino]carbonyl]-4-methyl-1H-pyrrole-3-carboxylate

Related pathways
- Arginine and proline metabolism; Phenylalanine, tyrosine and tryptophan biosynthesis; Polyketide sugar unit biosynthesis
